Alternate Carbon Metabolism in Halomonas saccharevitans CGMCC 1 6493
Subsystem of EMBL GEMs Halomonas saccharevitans CGMCC 1 6493, a genome-scale metabolic model of Halomonas saccharevitans CGMCC 1 6493. It holds 66 reactions and 64 genes.
The model file names no subsystems; reactions are grouped by the subsystem or pathway that their identifiers have in BiGG, VMH, KEGG or MetaCyc, so a group may be only a fragment of its pathway.

1. Arabinose-5-phosphate isomerase (A5PISO), EC 5.3.1.13
   D-Ribulose 5-phosphate <=> D-Arabinose 5-phosphate  (cytosol)
   Genes: WP_089846053.1

2. N-acetylmuramate 6-phosphate hydrolase (ACM6PH), EC 4.2.1.126
   N-acetylmuramate 6-phosphate + H2O => N-Acetyl-D-glucosamine 6-phosphate + D-Lactate  (cytosol)

3. Adenosine hydrolase (ADNUC), EC 3.2.2.8
   Adenosine + H2O => Adenine + D-Ribose  (cytosol)
   Genes: WP_089848741.1

4. Ribokinase (RBK), EC 2.7.1.15
   ATP + D-Ribose => ADP + H+ + Alpha-D-Ribose 5-phosphate  (cytosol)
   Genes: WP_089848739.1

5. Phosphopentomutase (PPM), EC 5.4.2, 5.4.2.2, 5.4.2.7
   Alpha-D-Ribose 1-phosphate <=> Alpha-D-Ribose 5-phosphate  (cytosol)
   Genes: WP_089851837.1

6. Alcohol dehydrogenase (glycerol) (ALCD19), EC 1.1.1.72
   D-Glyceraldehyde + H+ + NADH <=> Glycerol + NAD+  (cytosol)
   Genes: WP_089845991.1 or WP_089851299.1

7. Glycerol kinase (GLYK), EC 2.7.1.30
   ATP + Glycerol => ADP + Glycerol 3-phosphate + H+  (cytosol)
   Genes: WP_089850580.1

8. Glycerol-3-phosphate dehydrogenase (NADP) (G3PD2), EC 1.1.1.94
   Glycerol 3-phosphate + NADP+ <=> Dihydroxyacetone phosphate + H+ + NADPH  (cytosol)
   Genes: WP_089847195.1

9. Alcohol dehydrogenase (butanol) (ALCD4), EC 1.1.1, 1.1.1.-
   NAD+ + Butanol <=> Butanal + H+ + NADH  (cytosol)
   Genes: WP_089845991.1

10. Aldehyde dehydrogenase (butanal, NAD) (ALDD4)
   Butanal + H2O + NAD+ => Butyrate (n-C4:0) + 2 H+ + NADH  (cytosol)
   Genes: WP_089847619.1

11. Aldehyde dehydrogenase (propanal, NADP) (ALDD3y)
   H2O + NADP+ + Propanal => 2 H+ + NADPH + Propionate (n-C3:0)  (cytosol)
   Genes: WP_089846795.1

12. Acetate-CoA ligase (ADP-forming) (ACCOAL), EC 6.2.1.13
   ATP + CoA + Propionate (n-C3:0) => ADP + Phosphate + Propanoyl-CoA  (cytosol)
   Genes: WP_089847399.1

13. 2-methylcitrate synthase (MCITS), EC 2.3.3.5
   H2O + Oxaloacetate + Propanoyl-CoA => 2-Methylcitrate + CoA + H+  (cytosol)
   Genes: WP_089847281.1

14. 2-methylcitrate dehydratase (MCITD), EC 4.2.1.79
   2-Methylcitrate => Cis-2-Methylaconitate + H2O  (cytosol)
   Genes: WP_089852501.1

15. 2-methylisocitrate dehydratase (MICITDr), EC 4.2.1.99
   Cis-2-Methylaconitate + H2O <=> Methylisocitrate  (cytosol)
   Genes: WP_089847283.1 or WP_089848706.1 or WP_089850232.1

16. Methylisocitrate lyase (MCITL2), EC 4.1.3.30
   Methylisocitrate <=> Pyruvate + Succinate  (cytosol)
   Genes: WP_089847279.1

17. 3-oxoacid CoA-transferase (Succinyl-CoA: 3-methylbutanoate) (OCOAT2r)
   Succinyl-CoA + 3-Methylbutanoic acid <=> Succinate + Isovaleryl-CoA  (cytosol)

18. 4-methyl-2-oxopentaoate dehydrogenase (ferredoxin) (VOR1b)
   4-Methyl-2-oxopentanoate + CoA + Ferredoxin (oxidized form 4:2) <=> CO2 + H+ + Isovaleryl-CoA + Ferredoxin (reduced form 4:2)  (cytosol)

19. 3-methyl-2-oxobutanoate dehydrogenase (ferredoxin) (VOR2b)
   3-Methyl-2-oxobutanoate + CoA + Ferredoxin (oxidized form 4:2) <=> CO2 + H+ + Isobutyryl-CoA + Ferredoxin (reduced form 4:2)  (cytosol)

20. 3-methyl-2-oxopentanoate dehydrogenase (ferredoxin) (VOR3b)
   (S)-3-Methyl-2-oxopentanoate + CoA + Ferredoxin (oxidized form 4:2) <=> CO2 + H+ + 2-Methylbutanoyl-CoA + Ferredoxin (reduced form 4:2)  (cytosol)

21. Phosphate acetyltransferase (PTA2), EC 2.3.1.8
   Phosphate + Propanoyl-CoA => CoA + Propanoyl phosphate  (cytosol)
   Genes: WP_089851396.1 or WP_089852441.1

22. Propionate kinase (PPAKr), EC 2.7.2.15
   ADP + Propanoyl phosphate <=> ATP + Propionate (n-C3:0)  (cytosol)
   Genes: WP_089846579.1 or WP_089851394.1

23. L-fucose isomerase (ARABDI), EC 5.3.1.3
   D Arabinose <=> D-Ribulose  (cytosol)
   Genes: WP_089848499.1

24. Arginine deiminase (ARGDr), EC 3.5.3.6
   L-Arginine + H2O => L-Citrulline + Ammonium  (cytosol)
   Genes: WP_089851765.1

25. 3,5-cyclic-nucleotide phosphodiesterase (CDGUNPD)
   H2O + Cyclic diguanosine monophosphate => H+ + 5-Phosphoguanylyl(3->5)guanosine  (cytosol)
   Genes: WP_089846496.1 or WP_089848038.1 or WP_089848082.1 or WP_089848202.1 or WP_089850339.1 or WP_089851042.1 or WP_089851589.1 or WP_089851751.1

26. Cytidine hydrolase (CYTDH), EC 3.2.2.8
   Cytidine + H2O => Cytosine + D-Ribose  (cytosol)
   Genes: WP_089848741.1

27. Diacetylchitobiose-6-phosphate hydrolase (DC6PH)
   Diacetylchitobiose-6-phosphate + H2O => N-Acetyl-D-glucosamine + N-Acetyl-D-glucosamine 6-phosphate  (cytosol)

28. D(-)-tartrate dehydratase (DTARTD), EC 4.2.1.81
   D-tartrate => H2O + Oxaloacetate  (cytosol)

29. Beta-fructofuranosidase (FFSD), EC 3.2.1.26
   H2O + Sucrose 6-phosphate => D-Fructose + D-Glucose 6-phosphate  (cytosol)
   Genes: WP_089849664.1

30. Hexokinase (D-fructose:ATP) (HEX7), EC 2.7.1.4
   ATP + D-Fructose => ADP + D-Fructose 6-phosphate + H+  (cytosol)
   Genes: WP_089848303.1

31. Phosphoglucomutase (PGMT), EC 5.4.2.5
   D-Glucose 1-phosphate <=> D-Glucose 6-phosphate  (cytosol)
   Genes: WP_089846640.1

32. Formyl-CoA Transferase (FORCT), EC 2.8.3.16
   Formyl-CoA + Oxalate <=> Formate + Oxalyl-CoA  (cytosol)
   Genes: WP_089850853.1

33. Glycerol-2-phosphate phosphatase (G2PP), EC 3.1.3.19
   Glycerol 2-phosphate + H2O => Glycerol + Phosphate  (cytosol)
   Genes: WP_089848795.1 or WP_089850047.1

34. Aldose-1-epimerase (GALM2pp), EC 5.1.3.3
   Beta D-Galactose => D-Galactose  (periplasm)
   Genes: WP_089849399.1

35. Hydroxypyruvate isomerase (HPYRI), EC 5.3.1.22
   Hydroxypyruvate <=> 2-Hydroxy-3-oxopropanoate  (cytosol)
   Genes: WP_089847035.1

36. Tartronate semialdehyde reductase (TRSARr), EC 1.1.1.60
   2-Hydroxy-3-oxopropanoate + H+ + NADH <=> (R)-Glycerate + NAD+  (cytosol)
   Genes: WP_089846313.1 or WP_089846845.1

37. Hydroxypyruvate reductase (NADH) (HPYRRx), EC 1.1.1.81
   H+ + Hydroxypyruvate + NADH => (R)-Glycerate + NAD+  (cytosol)
   Genes: WP_089846769.1 or WP_089848737.1

38. Hydroxypyruvate reductase (NADPH) (HPYRRy), EC 1.1.1.81
   H+ + Hydroxypyruvate + NADPH => (R)-Glycerate + NADP+  (cytosol)
   Genes: WP_089846769.1

39. Lactaldehyde dehydrogenase (LCADi), EC 1.2.1.22
   H2O + L-Lactaldehyde + NAD+ => 2 H+ + L-Lactate + NADH  (cytosol)
   Genes: WP_089846009.1 or WP_089847619.1 or WP_089851299.1

40. Lacaldehyde reductase (S-propane-1,2-diol forming) (LCARS), EC 1.1.1.77
   H+ + L-Lactaldehyde + NADH <=> (S)-Propane-1,2-diol + NAD+  (cytosol)

41. Malate decarboxylating oxidoreductase (decarboxylating) (MALDDH), EC 1.1.1.83
   D-Malate + NAD+ => CO2 + NADH + Pyruvate  (cytosol)
   Genes: WP_089846932.1

42. 2-oxopent-4-enoate hydratase (OP4ENH), EC 4.2.1.80
   H2O + 2-Oxopent-4-enoate => 4-Hydroxy-2-oxopentanoate  (cytosol)
   Genes: WP_089846854.1

43. Phosphoglycolate phosphatase (PGLYCP), EC 3.1.3.18
   2-Phosphoglycolate + H2O => Glycolate + Phosphate  (cytosol)
   Genes: WP_089847250.1 or WP_089847657.1 or WP_089851139.1

44. Glycolate oxidase (GLYCTO2)
   Glycolate + Ubiquinone-8 => Glyoxylate + Ubiquinol-8  (cytosol)
   Genes: (WP_089846909.1 and WP_089846911.1) or (WP_089846909.1 and WP_089846911.1 and WP_089846913.1)

45. Glycolate oxidase (GLYCTO3)
   Glycolate + Menaquinone 8 => Glyoxylate + Menaquinol 8  (cytosol)
   Genes: (WP_089846909.1 and WP_089846911.1) or (WP_089846909.1 and WP_089846911.1 and WP_089846913.1)

46. Glycolate oxidase (GLYCTO4)
   2-Demethylmenaquinone 8 + Glycolate => 2-Demethylmenaquinol 8 + Glyoxylate  (cytosol)
   Genes: (WP_089846909.1 and WP_089846911.1) or (WP_089846909.1 and WP_089846911.1 and WP_089846913.1)

47. Phosphomannomutase (PMANM), EC 5.4.2.8
   D-Mannose 1-phosphate <=> D-Mannose 6-phosphate  (cytosol)
   Genes: WP_089849863.1

48. Mannose 6-phosphate phosphatase (MN6PP)
   H2O + D-Mannose 6-phosphate => D-Mannose + Phosphate  (cytosol)
   Genes: WP_089852429.1

49. Hexokinase (D-mannose:ATP) (HEX4), EC 2.7.1.7
   ATP + D-Mannose => ADP + H+ + D-Mannose 6-phosphate  (cytosol)

50. Phosphopentomutase 2 (deoxyribose) (PPM2), EC 5.4.2.7
   2-Deoxy-D-ribose 1-phosphate <=> 2-Deoxy-D-ribose 5-phosphate  (cytosol)
   Genes: WP_089851837.1

51. Deoxyribose-phosphate aldolase (DRPA), EC 4.1.2.4
   2-Deoxy-D-ribose 5-phosphate => Acetaldehyde + Glyceraldehyde 3-phosphate  (cytosol)
   Genes: WP_089851841.1

52. Aldehyde dehydrogenase (acetaldehyde, NAD) (ALDD2x), EC 1.2.1.5
   Acetaldehyde + H2O + NAD+ => Acetate + 2 H+ + NADH  (cytosol)
   Genes: WP_089846009.1 or WP_089846795.1 or WP_089847619.1 or WP_089848161.1

53. Aldehyde dehydrogenase (acetaldehyde, NADP) (ALDD2y), EC 1.2.1.5
   Acetaldehyde + H2O + NADP+ => Acetate + 2 H+ + NADPH  (cytosol)
   Genes: WP_089846795.1

54. Sucrose hydrolyzing enzyme (SUCR), EC 3.2.1.48
   H2O + Sucrose => D-Fructose + D-Glucose  (cytosol)
   Genes: WP_089849664.1

55. Taurine dioxygenase (TAUDO), EC 1.14.11.17
   2-Oxoglutarate + O2 + Taurine => Aminoacetaldehyde + CO2 + H+ + Sulfite + Succinate  (cytosol)
   Genes: WP_089851313.1

56. Trehalose-phosphatase (TRE6PP), EC 3.1.3.12
   H2O + Alpha,alpha'-Trehalose 6-phosphate => Phosphate + Trehalose  (cytosol)
   Genes: WP_089851394.1

57. Alpha,alpha-trehalase (TREH), EC 3.2.1.28
   H2O + Trehalose => 2 D-Glucose  (cytosol)

58. UDPglucose 4-epimerase (UDPG4E), EC 5.1.3.2
   UDPglucose <=> UDPgalactose  (cytosol)
   Genes: WP_089848184.1 or WP_089850166.1 or WP_089850183.1

59. Uridine hydrolase (URIH), EC 3.2.2.3
   H2O + Uridine => D-Ribose + Uracil  (cytosol)
   Genes: WP_089848741.1

60. L-xylulokinase (XYLK2), EC 2.7.1.53
   ATP + L-Xylulose => ADP + H+ + L-Xylulose 5-phosphate  (cytosol)

61. L-xylulose 5-phosphate 3-epimerase (X5PL3E), EC 5.1.3.22
   L-Xylulose 5-phosphate => L-Ribulose 5-phosphate  (cytosol)

62. L-ribulose-phosphate 4-epimerase (RBP4E), EC 5.1.3.4
   L-Ribulose 5-phosphate <=> D-Xylulose 5-phosphate  (cytosol)
   Genes: WP_089847606.1

63. Gamma-glutamyl-gamma aminobutyric acid dehydrogenase (GGGABADr), EC 1.2.1.-
   Gamma-glutamyl-gamma-butyraldehyde + H2O + NADP+ <=> Gamma-glutamyl-gamma aminobutyric acid + 2 H+ + NADPH  (cytosol)
   Genes: WP_089846009.1

64. Gamma-glutamyl-gamma-aminobutyric acid hydrolase (GGGABAH), EC 3.5.1.94
   Gamma-glutamyl-gamma aminobutyric acid + H2O => 4-Aminobutanoate + L-Glutamate  (cytosol)
   Genes: WP_089846005.1

65. Gamma glutamyl putrescine synthase (GGPTRCS), EC 6.3.1.11
   ATP + L-Glutamate + Putrescine => ADP + Gamma-glutamyl-putrescine + H+ + Phosphate  (cytosol)
   Genes: WP_089846003.1

66. Gamma glutamyl putrescine oxidase (GGPTRCO)
   Gamma-glutamyl-putrescine + H2O + O2 => Gamma-glutamyl-gamma-butyraldehyde + Hydrogen peroxide + Ammonium  (cytosol)
   Genes: WP_089845974.1

Genes: WP_089846053.1, WP_089847399.1, WP_089848741.1, WP_089845991.1, WP_089851299.1, WP_089846009.1, WP_089846795.1, WP_089847619.1, WP_089848161.1, WP_089848499.1, WP_089851765.1, WP_089846496.1, WP_089848038.1, WP_089848082.1, WP_089848202.1, WP_089850339.1, WP_089851042.1, WP_089851589.1, WP_089851751.1, WP_089851841.1, WP_089849664.1, WP_089850853.1, WP_089848795.1, WP_089850047.1, WP_089847195.1, WP_089849399.1, WP_089846005.1, WP_089845974.1, WP_089846003.1, WP_089846909.1, WP_089846911.1, WP_089846913.1, WP_089850580.1, WP_089848303.1, WP_089847035.1, WP_089846769.1, WP_089848737.1, WP_089846932.1, WP_089852501.1, WP_089847279.1, WP_089847281.1, WP_089847283.1, WP_089848706.1, WP_089850232.1, WP_089852429.1, WP_089846854.1, WP_089847250.1, WP_089847657.1, WP_089851139.1, WP_089846640.1, WP_089849863.1, WP_089846579.1, WP_089851394.1, WP_089851837.1, WP_089851396.1, WP_089852441.1, WP_089848739.1, WP_089847606.1, WP_089851313.1, WP_089846313.1, WP_089846845.1, WP_089848184.1, WP_089850166.1, WP_089850183.1